Polypeptide chain elongation in Thermodesulfobium narugense DSM 14796

Class: Protein biosynthesis. Proteins placed by automatic annotation (unreviewed entries).

Other members. Genes: efp (Thena_0116, M1E474)
